A KEGG organism pathway
Organism: Aciduricibacillus chroicocephali (Prokaryotes > Bacteria > Bacilli > Aciduricibacillus)
Genes are placed on KEGG's reference pathway by orthology. The organism may not use every step.
Only part of this genome's gene assignments is listed here.

Reaction sequence 1:
1) D-Fructose 6-phosphate + D-Glyceraldehyde 3-phosphate <=> D-Erythrose 4-phosphate + D-Xylulose 5-phosphate (R01067, EC 2.2.1.1). Catalysed by transketolase: tkt (QR721_06600).
2) D-Erythrose 4-phosphate + D-Fructose 6-phosphate <=> Sedoheptulose 7-phosphate + D-Glyceraldehyde 3-phosphate. Sedoheptulose 7-phosphate + D-Glyceraldehyde 3-phosphate <=> D-Erythrose 4-phosphate + D-Fructose 6-phosphate (R08575, EC 2.2.1.2). Catalysed by transaldolase: fsa (QR721_11385).
3) Sedoheptulose 7-phosphate + D-Glyceraldehyde 3-phosphate <=> D-Ribose 5-phosphate + D-Xylulose 5-phosphate (R01641, EC 2.2.1.1). Catalysed by transketolase: tkt.
4) D-Xylulose 5-phosphate <=> D-Ribulose 5-phosphate. D-Ribulose 5-phosphate <=> D-Xylulose 5-phosphate (R01529, EC 5.1.3.1). Catalysed by ribulose-phosphate 3-epimerase: rpe (QR721_05805).
5) D-Ribulose 5-phosphate <=> D-Ribose 5-phosphate. D-Ribose 5-phosphate <=> D-Ribulose 5-phosphate (R01056, EC 5.3.1.6). Catalysed by ribose 5-phosphate isomerase B: rpiB (QR721_11225).

Reaction sequence 2 (genes listed for only part of it):
1) beta-D-Glucose 6-phosphate => D-Glucono-1,5-lactone 6-phosphate. Reaction R02736 or R10907.
2) D-Glucono-1,5-lactone 6-phosphate => 6-Phospho-D-gluconate. Reaction R02035.
3) 6-Phospho-D-gluconate => D-Ribulose 5-phosphate. 6-Phospho-D-gluconate + NADP+ <=> D-Ribulose 5-phosphate + CO2 + NADPH + H+ (R01528, EC 1.1.1.44). Catalysed by 6-phosphogluconate dehydrogenase: gnd (QR721_13180). Alternatively: 6-Phospho-D-gluconate + NAD+ <=> D-Ribulose 5-phosphate + CO2 + NADH + H+ (R10221, EC 1.1.1.343). Catalysed by 6-phosphogluconate dehydrogenase: gnd.
4) D-Ribulose 5-phosphate <=> D-Xylulose 5-phosphate. Reaction R01529 (rpe), as in step 4 of reaction sequence 1.
5) From the product of step 3: D-Ribulose 5-phosphate <=> D-Ribose 5-phosphate. Reaction R01056 (rpiB), as in step 5 of reaction sequence 1.
6) D-Ribose 5-phosphate + D-Xylulose 5-phosphate <=> Sedoheptulose 7-phosphate + D-Glyceraldehyde 3-phosphate. Reaction R01641 (tkt), as in step 3 of reaction sequence 1.
7) Sedoheptulose 7-phosphate + D-Glyceraldehyde 3-phosphate <=> D-Erythrose 4-phosphate + D-Fructose 6-phosphate. Reaction R08575 (fsa), as in step 2 of reaction sequence 1.
8) D-Erythrose 4-phosphate + D-Xylulose 5-phosphate <=> D-Fructose 6-phosphate + D-Glyceraldehyde 3-phosphate. Reaction R01067 (tkt), as in step 1 of reaction sequence 1.
9) D-Fructose 6-phosphate <=> alpha-D-Glucose 6-phosphate. Reaction R13199.
10) alpha-D-Glucose 6-phosphate <=> beta-D-Glucose 6-phosphate. Reaction R02739.

Further reactions:
  D-Fructose 6-phosphate => D-Fructose 1,6-bisphosphate. ATP + D-Fructose 6-phosphate <=> ADP + D-Fructose 1,6-bisphosphate (R00756, EC 2.7.1.11). Catalysed by 6-phosphofructokinase 1: pfkA (QR721_08980).
  D-Fructose 1,6-bisphosphate <=> D-Glyceraldehyde 3-phosphate. D-Fructose 1,6-bisphosphate <=> Glycerone phosphate + D-Glyceraldehyde 3-phosphate (R01068, EC 4.1.2.13). Catalysed by fructose-bisphosphate aldolase, class I: QR721_13135.
  D-Ribose 5-phosphate <=> 5-Phospho-alpha-D-ribose 1-diphosphate. ATP + D-Ribose 5-phosphate <=> AMP + 5-Phospho-alpha-D-ribose 1-diphosphate (R01049, EC 2.7.6.1). Catalysed by ribose-phosphate pyrophosphokinase: QR721_00280.
  D-Fructose 1,6-bisphosphate => D-Fructose 6-phosphate. D-Fructose 1,6-bisphosphate + H2O <=> D-Fructose 6-phosphate + Orthophosphate (R00762, EC 3.1.3.11). Catalysed by fructose-1,6-bisphosphatase II: glpX (QR721_11375).
  D-Gluconic acid => 6-Phospho-D-gluconate. ATP + D-Gluconic acid <=> ADP + 6-Phospho-D-gluconate (R01737, EC 2.7.1.12). Catalysed by gluconokinase: gntK (QR721_13170).
  alpha-D-Ribose 1-phosphate <=> D-Ribose 5-phosphate (R01057, EC 5.4.2.7). Catalysed by phosphopentomutase: deoB (QR721_07435).
  beta-D-Glucose <=> D-Glucono-1,5-lactone. beta-D-Glucose + NAD+ <=> D-Glucono-1,5-lactone + NADH + H+ (R01520, EC 1.1.1.47). Catalysed by glucose 1-dehydrogenase: gdh (QR721_09800).
  beta-D-Glucose <=> D-Glucono-1,5-lactone. beta-D-Glucose + NADP+ <=> D-Glucono-1,5-lactone + NADPH + H+ (R01521, EC 1.1.1.47). Catalysed by glucose 1-dehydrogenase: gdh.
  2-Deoxy-D-ribose 1-phosphate <=> 2-Deoxy-D-ribose 5-phosphate (R02749, EC 5.4.2.7). Catalysed by phosphopentomutase: deoB.
  2-Deoxy-D-ribose 5-phosphate <=> D-Glyceraldehyde 3-phosphate. 2-Deoxy-D-ribose 5-phosphate <=> D-Glyceraldehyde 3-phosphate + Acetaldehyde (R01066, EC 4.1.2.4). Catalysed by deoxyribose-phosphate aldolase: deoC (QR721_08055).

This pathway is Pentose phosphate pathway - Aciduricibacillus chroicocephali.
KEGG pathway achp00030
Class: Metabolism > Carbohydrate metabolism

The pentose phosphate pathway is a process of glucose turnover that produces NADPH as reducing equivalents and pentoses as essential parts of nucleotides. There are two different phases in the pathway. One is irreversible oxidative phase in which glucose-6P is converted to ribulose-5P by oxidative decarboxylation, and NADPH is generated. The other is reversible non-oxidative phase in which phosphorylated sugars are interconverted to generate xylulose-5P, ribulose-5P, and ribose-5P. Phosphoribosyl pyrophosphate (PRPP) formed from ribose-5P is an activated compound used in the biosynthesis of histidine and purine/pyrimidine nucleotides. This pathway map also shows the Entner-Doudoroff pathway where 6-P-gluconate is dehydrated and then cleaved into pyruvate and glyceraldehyde-3P.

Modules complete in this genome:
  PRPP biosynthesis, ribose-5P => PRPP (M00005)
  Pentose phosphate pathway, non-oxidative phase, fructose-6P => ribose-5P (M00007)
